Transferases: transferring one-carbon groups (EC 2.1) in the metabolic network seed_Seed83332_1 of Mycobacterium tuberculosis (strain ATCC 25618 / H37Rv)

- Carbamoyl-phosphate:L-ornithine carbamoyltransferase (rxn01019): carbamoyl phosphate + L-ornithine <=> H(+) + L-citrulline + phosphate [cytoplasm]. Genes: peg.1658. EC 2.1.3.3
- Methyltransferase (rxn11944): S-adenosyl-L-homocysteine + H(+) + 5-methyltetrahydropteroyltri-L-glutamate <=> tetrahydropteroyltri-L-glutamate + S-adenosyl-L-methionine [cytoplasm]. Genes: peg.1135. EC 2.1.1.-
- S-aminomethyldihydrolipoylprotein:(6S)-tetrahydrofolate aminomethyltransferase (ammonia-forming) (rxn06600): (6S)-5,6,7,8-tetrahydrofolate + S Aminomethyldihydrolipoylprotein => (6R)-5,10-methylene-5,6,7,8-tetrahydrofolate + NH4(+) + Dihydrolipolprotein [cytoplasm]. Genes: peg.1828 and peg.2213. EC 2.1.2.10
- 5-Methyltetrahydrofolate:L-homocysteine S-methyltransferase (rxn00693): (6S)-5,6,7,8-tetrahydrofolate + L-methionine <=> (6S)-5-methyl-5,6,7,8-tetrahydrofolate + L-homocysteine [cytoplasm]. Genes: peg.2126. EC 2.1.1.13
- 5-Methyltetrahydropteroyltri-L-glutamate:L-homocysteine S-methyltransferase (rxn03052): tetrahydropteroyltri-L-glutamate + L-methionine <=> L-homocysteine + 5-methyltetrahydropteroyltri-L-glutamate [cytoplasm]. Genes: peg.1135. EC 2.1.1.14
- S-Adenosyl-L-methionine:1-precorrin-6Y C5,15-methyltransferase (C-12-decarboxylating) (rxn03491): 2 S-adenosyl-L-homocysteine + CO2 + 3 H(+) + precorrin-8X <=> 2 S-adenosyl-L-methionine + precorrin-6B [cytoplasm]. Genes: peg.2074. EC 2.1.1.132
- R05614 (rxn11946): S-adenosyl-L-homocysteine + ubiquinone-8 <=> S-adenosyl-L-methionine + 3-demethylubiquinol-8 [cytoplasm]. Genes: peg.2069. EC 2.1.1.64
- Cobalt-precorrin-2 C(20)-methyltransferase (rxn04046): Cobalt-sirohydrochlorin + S-adenosyl-L-methionine <=> S-adenosyl-L-homocysteine + Co-precorrin-3 [cytoplasm]. Genes: peg.2068. EC 2.1.1.151
- R05809 (rxn04047): S-adenosyl-L-homocysteine + Co-precorrin-4 <=> S-adenosyl-L-methionine + Co-precorrin-3 [cytoplasm]. Genes: peg.2068. EC 2.1.1.131
- R07774 (rxn07588): S-adenosyl-L-homocysteine + Co-precorrin-7 <=> S-adenosyl-L-methionine + Co-precorrin-6B [cytoplasm]. Genes: peg.2074. EC 2.1.1.132
- S-adenosyl-L-methionine:precorrin-7 C15-methyltransferase (C-12-decarboxylating) (rxn07589): S-adenosyl-L-homocysteine + Co-precorrin-8X + CO2 <=> Co-precorrin-7 + S-adenosyl-L-methionine [cytoplasm]. Genes: peg.2074. EC 2.1.1.196
- cobalt-precorrin-4 methyltransferase (rxn04048): S-adenosyl-L-homocysteine + Cobalt-precorrin 5 <=> S-adenosyl-L-methionine + 7 H(+) + Co-precorrin-4 [cytoplasm]. Genes: peg.2073. EC 2.1.1.133
- R06859 (rxn04674): S-adenosyl-L-methionine + demethylphylloquinone => S-adenosyl-L-homocysteine + phylloquinone + H(+) [cytoplasm]. Genes: peg.558. EC 2.1.1.163
- 10-Formyltetrahydrofolate:5'-phosphoribosylglycinamide formyltransferase (rxn03004): N(2)-formyl-N(1)-(5-phospho-beta-D-ribosyl)glycinamide + (6S)-5,6,7,8-tetrahydrofolate + H(+) <=> N(1)-(5-phospho-beta-D-ribosyl)glycinamide + (6R)-10-formyltetrahydrofolate [cytoplasm]. Genes: peg.957. EC 2.1.2.2
- 5,10-Methylenetetrahydrofolate:glycine hydroxymethyltransferase (rxn00692): (6S)-5,6,7,8-tetrahydrofolate + L-serine <=> (6R)-5,10-methylene-5,6,7,8-tetrahydrofolate + glycine + H2O [cytoplasm]. Genes: peg.70. EC 2.1.2.1
- 5,10-Methylenetetrahydrofolate:3-methyl-2-oxobutanoate hydroxymethyltransferase (rxn00912): (6S)-5,6,7,8-tetrahydrofolate + 2-dehydropantoate <=> (6R)-5,10-methylene-5,6,7,8-tetrahydrofolate + 3-methyl-2-oxobutanoate + H2O [cytoplasm]. Genes: peg.2227. EC 2.1.2.11
- 5,10-Methylenetetrahydrofolate:dUMP C-methyltransferase (rxn01520): (6R)-5,10-methylene-5,6,7,8-tetrahydrofolate + dUMP => dTMP + 7,8-dihydrofolate [cytoplasm]. Genes: peg.2766. EC 2.1.1.45
- 10-Formyltetrahydrofolate:5'-phosphoribosyl-5-amino-4-imidazolecarboxamide formyltransferase (rxn03137): 5-amino-1-(5-phospho-beta-D-ribosyl)imidazole-4-carboxamide + (6R)-10-formyltetrahydrofolate <=> (6S)-5,6,7,8-tetrahydrofolate + 5-formamido-1-(5-phospho-D-ribosyl)imidazole-4-carboxamide [cytoplasm]. Genes: peg.958. EC 2.1.2.3
- S-adenosyl-L-methionine:precorrin-4 C20-methyltransferase (rxn02775): S-adenosyl-L-homocysteine + Precorrin 3A + H(+) <=> S-adenosyl-L-methionine + Precorrin 2 [cytoplasm]. Genes: peg.2068. EC 2.1.1.130
- S-adenosyl-L-methionine:uroporphyrin-III C-methyltransferase (rxn02287): 2 S-adenosyl-L-homocysteine + Precorrin 2 + 2 H(+) <=> 2 S-adenosyl-L-methionine + uroporphyrinogen III [cytoplasm]. Genes: peg.511 or peg.2849. EC 2.1.1.107
- S-adenosyl-L-methionine:precorrin-4 C11 methyltransferase (rxn03514): S-adenosyl-L-homocysteine + precorrin-5 <=> S-adenosyl-L-methionine + Precorrin 4 [cytoplasm]. Genes: peg.2073. EC 2.1.1.133
- S-adenosyl-L-methionine:(E)-prop-1-ene-1,2,3-tricarboxylate 2'-O-methyltransferase (rxn04016): S-adenosyl-L-homocysteine + (E)-3-(methoxycarbonyl)pent-2-enedioate <=> S-adenosyl-L-methionine + trans-aconitate [cytoplasm]. Genes: peg.294. EC 2.1.1.144
- S-Adenosyl-L-methionine:L-homocysteine S-methyltransferase (rxn00452): S-adenosyl-L-methionine + L-homocysteine => S-adenosyl-L-homocysteine + H(+) + L-methionine [cytoplasm]. Genes: peg.2460. EC 2.1.1.10
- S-adenosyl-L-methionine:3-(all-trans-octaprenyl)benzene-1,2-diol 2-O-methyltransferase (rxn03395): S-adenosyl-L-homocysteine + 2-methoxy-6-(all-trans-octaprenyl)phenol + H(+) <=> S-adenosyl-L-methionine + 3-(all-trans-octaprenyl)benzene-1,2-diol [cytoplasm]. Genes: peg.2069. EC 2.1.1.222
- UDP-L-rhamnose:flavonol-3-O-D-glucoside L-rhamnosyltransferase (rxn03397): S-adenosyl-L-methionine + 6-methoxy-2-all-trans-octaprenyl-1,4-benzoquinone => S-adenosyl-L-homocysteine + 2-methoxy-5-methyl-6-all-trans-octaprenyl-1,4-benzoquinone + H(+) [cytoplasm]. Genes: peg.558. EC 2.1.1.163, 2.1.1.201
- S-adenosyl-L-methionine:precorrin-3B C17-methyltransferase (rxn03513): S-adenosyl-L-homocysteine + Precorrin 4 + 2 H(+) <=> S-adenosyl-L-methionine + Precorrin 3B [cytoplasm]. Genes: peg.2068. EC 2.1.1.131
- carbamoyl-phosphate:L-aspartate carbamoyltransferase (rxn01018): L-aspartate + carbamoyl phosphate => N-carbamoyl-L-aspartate + H(+) + phosphate [cytoplasm]. Genes: peg.1382. EC 2.1.3.2
